Pathway: Cationic antimicrobial peptide (CAMP) resistance - Duncaniella dubosii
KEGG pathway ddb01503
Organism: Duncaniella dubosii (Prokaryotes > Bacteria > Bacteroidota > Duncaniella)
Projected from a reference pathway through KEGG orthologs, so not all of it need apply to this organism.
Class: Human Diseases > Drug resistance: antimicrobial

Cationic antimicrobial peptides (CAMPs) play an important role in host defense against microbial infection and are key components of the innate immune response. These are found among all classes of life ranging from prokaryotes to humans. In addition to the natural peptides, thousands of synthetic variants have been produced. CAMPs weaken the integrity of the bacterial inner and outer membranes and subsequently kill bacterial cells. On the other hand, bacteria have developed a number of mechanisms against CAMPs. These resistance mechanisms include decreased affinity to CAMPs by substitution of anionic cell surface constituents with cationic molecules; biosynthesis and crosslinking of cell envelope components; external trapping mechanisms that bind or neutralize the CAMPs by direct secretion of proteins, or the release of CAMPs binding molecules from the host cell surface; membrane efflux pumps; and production of peptidases.

Interactions and regulation (reference wiring, genes placed by orthology):
* Key: -> activation, -| inhibition, => induced expression, =| repressed expression, --- binding, -+- dissociation, ..> indirect effect, -/- lost interaction, ... state change.
* E7747_03895 [acrA] --- E7747_14425 [tolC]
* lpxA -> KDO2-lipid A

Genes:
* E7747_01275: N-acetylmuramoyl-L-alanine amidase [K01448; EC 3.5.1.28]
* E7747_03895: efflux RND transporter periplasmic adaptor subunit [K03585]
* E7747_14425: TolC family protein [K12340]
* lpxA (E7747_03850): acyl-ACP--UDP-N-acetylglucosamine O-acyltransferase [K00677; EC 2.3.1.129]
